# Protein processing in endoplasmic reticulum - Bordetella parapertussis 12822
KEGG pathway bpa04141
Organism: Bordetella parapertussis 12822 (Prokaryotes > Bacteria > Betaproteobacteria > Bordetella)
Derived from the reference map by orthology, which does not show that the pathway is active here.
Class: Genetic Information Processing > Folding, sorting and degradation

The endoplasmic reticulum (ER) is a subcellular organelle where proteins are folded with the help of lumenal chaperones. Newly synthesized peptides enter the ER via the sec61 pore and are glycosylated. Correctly folded proteins are packaged into transport vesicles that shuttle them to the Golgi complex. Misfolded proteins are retained within the ER lumen in complex with molecular chaperones. Proteins that are terminally misfolded bind to BiP and are directed toward degradation through the proteasome in a process called ER-associated degradation (ERAD). Accumulation of misfolded proteins in the ER causes ER stress and activates a signaling pathway called the unfolded protein response (UPR). In certain severe situations, however, the protective mechanisms activated by the UPR are not sufficient to restore normal ER function and cells die by apoptosis.

[Genes]
htpG (BPP0496): molecular chaperone HtpG [K04079]
BPP1034: HSP20 family protein [K13993]
